Organism: Tolypocladium paradoxum. Proteins placed by automatic annotation (unreviewed entries).

Sub-pathway: (S)-tetrahydrodipicolinate from L-aspartate
Step 2 of 4: aspartate-semialdehyde dehydrogenase (EC 1.2.1.11). Genes: TPAR_07253 (A0A2S4KQT7)
  L-aspartate 4-semialdehyde + phosphate + NADP(+) = 4-phospho-L-aspartate + NADPH + H(+) [RHEA:24284]

Pathway: L-lysine biosynthesis via DAP pathway (amino-acid biosynthesis) in Tolypocladium paradoxum.
